# Glycerolipid metabolism - Ketobacter alkanivorans
KEGG pathway kak00561
Organism: Ketobacter alkanivorans (Prokaryotes > Bacteria > other Gammaproteobacteria > Ketobacter)
Projected from a reference pathway through KEGG orthologs, so not all of it need apply to this organism.
Class: Metabolism > Lipid metabolism

## Acylglycerol degradation (module M00098, partly present)
1) Triacylglycerol => 1,2-Diacyl-sn-glycerol. Triacylglycerol + H2O <=> 1,2-Diacyl-sn-glycerol + Fatty acid (R02250, EC 3.1.1.3). Catalysed by triacylglycerol lipase: Kalk_01195, Kalk_09560; TAG lipase / steryl ester hydrolase / phospholipase A2 / LPA acyltransferase: Kalk_12015, Kalk_16465.
2) 1,2-Diacyl-sn-glycerol => 1-Acylglycerol. 1,2-Diacyl-sn-glycerol + H2O <=> 1-Acylglycerol + Fatty acid (R02687, EC 3.1.1.3). Catalysed by triacylglycerol lipase: Kalk_01195, Kalk_09560; TAG lipase / steryl ester hydrolase / phospholipase A2 / LPA acyltransferase: Kalk_12015, Kalk_16465.
3) 1-Acylglycerol => Glycerol. Reaction R01351. No gene is listed for this step.

## Further reactions
- sn-Glycerol 3-phosphate => 1-Acyl-sn-glycerol 3-phosphate. sn-Glycerol 3-phosphate + Acyl-CoA <=> 1-Acyl-sn-glycerol 3-phosphate + CoA (R00851, EC 2.3.1.15). Catalysed by glycerol-3-phosphate O-acyltransferase: Kalk_04400.
- 1-Acyl-sn-glycerol 3-phosphate => Phosphatidate. Phosphatidate + CoA <=> 1-Acyl-sn-glycerol 3-phosphate + Acyl-CoA (R02241, EC 2.3.1.51). Catalysed by 1-acyl-sn-glycerol-3-phosphate acyltransferase: Kalk_11780; TAG lipase / steryl ester hydrolase / phospholipase A2 / LPA acyltransferase: Kalk_12015, Kalk_16465.
- 1,2-Diacyl-sn-glycerol => Triacylglycerol. Triacylglycerol + CoA <=> 1,2-Diacyl-sn-glycerol + Acyl-CoA (R02251, EC 2.3.1.20). Catalysed by wax synthase / diacylglycerol O-acyltransferase: Kalk_16850, Kalk_17870, Kalk_18125.
- Glycerol => sn-Glycerol 3-phosphate. ATP + Glycerol <=> ADP + sn-Glycerol 3-phosphate (R00847, EC 2.7.1.30). Catalysed by glycerol kinase: glpK (Kalk_19430).
- Acyl phosphate + sn-Glycerol 3-phosphate => 1-Acyl-sn-glycerol 3-phosphate. Acyl phosphate + sn-Glycerol 3-phosphate <=> 1-Acyl-sn-glycerol 3-phosphate + Orthophosphate (R12241, EC 2.3.1.275). Catalysed by acyl phosphate:glycerol-3-phosphate acyltransferase: plsY (Kalk_16810).
- D-Glyceraldehyde <=> D-Glycerate. D-Glyceraldehyde + NAD+ + H2O <=> D-Glycerate + NADH + H+ (R01752, EC 1.2.1.3). Catalysed by aldehyde dehydrogenase (NAD+): Kalk_16740.
- D-Glycerate => 3-Phospho-D-glycerate. ATP + D-Glycerate <=> ADP + 3-Phospho-D-glycerate (R01514, EC 2.7.1.31). Catalysed by D-glycerate 3-kinase: Kalk_17880.
- Acyl-[acyl-carrier protein] => Acyl phosphate. Acyl-[acyl-carrier protein] + Orthophosphate <=> Acyl phosphate + Acyl-carrier protein (R12240, EC 2.3.1.274). Catalysed by phosphate acyltransferase: Kalk_20300.
